phaeogem Laminaria digitata MALE: L-alanine degradation II (to D-lactate)
Organism: Laminaria digitata
3 reactions and 33 genes.

1. D-lactate dehydrogenase
   (R)-lactate + NAD+ <=> pyruvate + NADH + H+  (cytosol)
   Genes: (L_digitata_M_contig61887_1_2 and L_digitata_M_contig57606_1_1) or (L_digitata_M_contig26031_1_1) or (L_digitata_M_contig61887_1_2 and L_digitata_M_contig23342_1_1 and L_digitata_M_contig57606_1_1) or (L_digitata_M_contig6227_2_1) or (L_digitata_M_contig61887_1_2) or (L_digitata_M_contig149232_1_1 and L_digitata_M_contig23342_1_1 and L_digitata_M_contig57606_1_1 and L_digitata_M_contig111213_1_1 and L_digitata_M_contig41311_4_1 and L_digitata_M_contig61887_1_2 and L_digitata_M_contig142746_1_1 and L_digitata_M_contig111218_1_1 and L_digitata_M_contig65815_1_1 and L_digitata_M_contig90933_1_1 and L_digitata_M_contig131790_1_1) or (L_digitata_M_contig142746_1_1)

2. L-Alanine:2-oxoglutarate aminotransferase
   2-oxoglutarate + L-alanine <=> L-glutamate + pyruvate  (cytosol)
   Genes: (L_digitata_M_contig17432_1_3 and L_digitata_M_contig26131_1_1) or (L_digitata_M_contig4687_1_1) or (L_digitata_M_contig26131_1_1) or (L_digitata_M_contig126853_2_1) or (L_digitata_M_contig17432_1_3)

3. L-Glutamate:NAD+ oxidoreductase (deaminating)
   H2O + L-glutamate + NAD+ <=> 2-oxoglutarate + ammonium + NADH + H+  (cytosol)
   Genes: (L_digitata_M_contig22200_1_2 and L_digitata_M_contig68669_1_1) or (L_digitata_M_contig22200_1_2) or (L_digitata_M_contig79083_1_1) or (L_digitata_M_contig35142_1_1 and L_digitata_M_contig91999_1_1 and L_digitata_M_contig71381_1_1 and L_digitata_M_contig112154_1_1 and L_digitata_M_contig48179_1_1 and L_digitata_M_contig68669_1_1 and L_digitata_M_contig22200_1_2) or (L_digitata_M_contig91999_1_1) or (L_digitata_M_contig35142_1_1) or (L_digitata_M_contig48179_1_1) or (L_digitata_M_contig48263_2_1) or (L_digitata_M_contig75118_1_1) or (L_digitata_M_contig68669_1_1) or (L_digitata_M_contig114507_1_1) or (L_digitata_M_contig137996_1_1) or (L_digitata_M_contig137511_1_1) or (L_digitata_M_contig144796_1_1) or (L_digitata_M_contig1411_10_1) or (L_digitata_M_contig133441_1_1)